Lipopolysaccharide biosynthesis in Parabacteroides distasonis ERR2230146
Subsystem of AGORA2 Parabacteroides distasonis ERR2230146, a genome-scale metabolic model of Parabacteroides distasonis ERR2230146, version 2.01. It holds 30 reactions and 13 genes.
Reactions are grouped by the subsystem they have in other AGORA2 strains.

1. 3-deoxy-D-manno-octulosonic-acid 8-phosphate synthease, reversible (KDOPSr), EC 2.5.1.55
   D-Arabinose 5-phosphate + H2O + Phosphoenolpyruvate <-> 3-Deoxy-D-manno-octulosonate 8-phosphate + phosphate  (cytoplasm)
   Genes: ERR2230146.contigs.RAST.CDS.716
   MetaNetX MNXR3176

2. 3-deoxy-manno-octulosonate-8-phosphatase (KDOPP), EC 3.1.3.45
   H2O + 3-Deoxy-D-manno-octulosonate 8-phosphate -> 3-Deoxy-D-manno-2-octulosonate + phosphate  (cytoplasm)
   Genes: ERR2230146.contigs.RAST.CDS.2383
   MetaNetX MNXR3175

3. 3-deoxy-manno-octulosonate cytidylyltransferase (KDOCT2), EC 2.7.7.38
   CTP + 3-Deoxy-D-manno-2-octulosonate -> CMP-3-deoxy-D-manno-octulosonate + Diphosphate  (cytoplasm)
   Genes: ERR2230146.contigs.RAST.CDS.1201
   MetaNetX MNXR69298

4. 3-deoxy-D-manno-octulosonic acid transferase (CDOSKT), EC 2.4.99.13
   CMP-3-deoxy-D-manno-octulosonate + KDO-lipid IV(A) <-> CMP + H+ + KDO(2)-lipid IV(A)  (cytoplasm)
   Genes: ERR2230146.contigs.RAST.CDS.3872
   MetaNetX MNXR3620

5. Endotoxin Synthesis (lauroyl transferase) (EDTXS1), EC 2.3.1.-
   Dodecanoyl-ACP (n-C12:0ACP) + KDO(2)-lipid IV(A) -> acyl carrier protein + KDO(2)-lipid IV(A) with laurate  (cytoplasm)
   Genes: ERR2230146.contigs.RAST.CDS.3525
   MetaNetX MNXR37169

6. Endotoxin Synthesis (myristoyl transferase) (EDTXS2), EC 2.3.1.-
   KDO(2)-lipid IV(A) with laurate + Myristoyl-ACP (n-C14:0ACP) -> acyl carrier protein + KDO(2)-lipid (A)  (cytoplasm)
   MetaNetX MNXR26675

7. heptosyltransferase I (LPS core synthesis) (HEPT1), EC 2.4.1.-
   ADP-L-glycero-D-manno-heptose + KDO(2)-lipid (A) -> ADP + H+ + heptosyl-kdo2-lipidA  (cytoplasm)
   MetaNetX MNXR2941

8. heptosyltransferase II (LPS core synthesis) (HEPT2), EC 2.4.1.-
   ADP-L-glycero-D-manno-heptose + heptosyl-kdo2-lipidA -> ADP + H+ + heptosyl-heptosyl-kdo2-lipidA  (cytoplasm)
   MetaNetX MNXR2942

9. LPS heptose kinase I (LPS core synthesis) (HEPK1), EC 2.7.1.166
   ATP + heptosyl-heptosyl-kdo2-lipidA -> ADP + H+ + phospho-heptosyl-heptosyl-kdo2-lipidA  (cytoplasm)
   MetaNetX MNXR69227

10. heptosyltransferase III (LPS core synthesis) (HEPT3), EC 2.4.1.-
   ADP-L-glycero-D-manno-heptose + phospho-heptosyl-heptosyl-kdo2-lipidA -> ADP + H+ + heptosyl-phospho-heptosyl-heptosyl-kdo2-lipidA  (cytoplasm)
   MetaNetX MNXR83108

11. LPS heptose kinase II (LPS core synthesis) (HEPK2), EC 2.7.1.167
   ATP + heptosyl-phospho-heptosyl-heptosyl-kdo2-lipidA -> ADP + H+ + phospho-heptosyl-phospho-heptosyl-heptosyl-kdo2-lipidA  (cytoplasm)
   MetaNetX MNXR69228

12. 3-deoxy-D-manno-octulosonic acid transferase III (LPS core biosynthesis) (MOAT3C), EC 2.4.99.12
   CMP-3-deoxy-D-manno-octulosonate + phospho-heptosyl-phospho-heptosyl-heptosyl-kdo2-lipidA -> CMP + H+ + kdo-phospho-heptosyl-phospho-heptosyl-heptosyl-kdo2-lipidA  (cytoplasm)
   MetaNetX MNXR69478

13. rhamnosyltransferase I (LPS core biosynthesis) (RHAT1), EC 2.4.1.-
   dTDP-L-rhamnose + kdo-phospho-heptosyl-phospho-heptosyl-heptosyl-kdo2-lipidA -> dTDP + H+ + inner core oligosaccharide lipid A (E coli)  (cytoplasm)
   MetaNetX MNXR94267

14. glucosyltransferase I (LPS core synthesis) (GLCTR1), EC 2.4.1.-
   inner core oligosaccharide lipid A (E coli) + UDPglucose -> glucosyl-inner core oligosaccharide lipid A + H+ + UDP  (cytoplasm)
   MetaNetX MNXR94192

15. galactosyltransferase I (LPS core synthesis) (GALT1), EC 2.4.1.-
   glucosyl-inner core oligosaccharide lipid A + UDPglucose -> galactosyl-glucosyl-inner core oligosaccharide lipid A + H+ + UDP  (cytoplasm)
   MetaNetX MNXR69104

16. glucosyltransferase II (LPS core synthesis) (GLCTR2), EC 2.4.1.-
   galactosyl-glucosyl-inner core oligosaccharide lipid A + UDPglucose -> glucosyl-galactosyl-glucosyl-inner core oligosaccharide lipid A + H+ + UDP  (cytoplasm)
   MetaNetX MNXR69158

17. glucosyltransferase III (LPS core synthesis) (GLCTR3), EC 2.4.1.-
   glucosyl-galactosyl-glucosyl-inner core oligosaccharide lipid A + UDPglucose -> glucosyl-glucosyl-galactosyl-glucosyl-inner core oligosaccharide lipid A + H+ + UDP  (cytoplasm)
   MetaNetX MNXR69159

18. heptosyltransferase IV (LPS core synthesis) (HEPT4), EC 2.4.1.56
   ADP-L-glycero-D-manno-heptose + glucosyl-glucosyl-galactosyl-glucosyl-inner core oligosaccharide lipid A -> ADP + core oligosaccharide lipid A + H+  (cytoplasm)
   MetaNetX MNXR83109

19. 3-deoxy-D-manno-octulosonic acid transferase (MOAT), EC 2.4.99.12
   CMP-3-deoxy-D-manno-octulosonate + 2,3,23-Tetrakis(beta-hydroxymyristoyl)-D-glucosaminyl-1,6-beta-D-glucosamine 1,4-bisphosphate -> CMP + H+ + KDO-lipid IV(A)  (cytoplasm)
   Genes: ERR2230146.contigs.RAST.CDS.3872
   MetaNetX MNXR3619

20. sedoheptulose 7-phosphate isomerase (reversible) (S7PIr), EC 5.3.1.-
   Sedoheptulose 7-phosphate <-> D-Glycero-D-manno-heptose 7-phosphate  (cytoplasm)
   MetaNetX MNXR19002

21. D-glycero-D-manno-heptose 7-phosphate kinase (GMHEPK), EC 2.7.1.167, 2.7.7.70
   ATP + D-Glycero-D-manno-heptose 7-phosphate -> ADP + D-Glycero-D-manno-heptose 1,7-bisphosphate + H+  (cytoplasm)
   MetaNetX MNXR58824

22. D-glycero-D-manno-heptose 1,7-bisphosphate phosphatase (GMHEPPA), EC 3.1.3.82, 3.1.3.83
   D-Glycero-D-manno-heptose 1,7-bisphosphate + H2O -> D-Glycero-D-manno-heptose 1-phosphate + phosphate  (cytoplasm)
   Genes: ERR2230146.contigs.RAST.CDS.1118
   MetaNetX MNXR2786

23. D-glycero-D-manno-hepose 1-phosphate adenyltransferase (GMHEPAT), EC 2.7.1.167, 2.7.7.70
   ATP + D-Glycero-D-manno-heptose 1-phosphate + H+ -> ADP-D-glycero-D-manno-heptose + Diphosphate  (cytoplasm)
   MetaNetX MNXR74523

24. ADP-D-glycero-D-manno-heptose epimerase (AGMHE), EC 5.1.3.20
   ADP-D-glycero-D-manno-heptose -> ADP-L-glycero-D-manno-heptose  (cytoplasm)
   MetaNetX MNXR74422

25. dTDP-4-dehydrorhamnose reductase, reversible (TDPDRRr), EC 1.1.1.133
   dTDP-4-dehydro-6-deoxy-L-mannose(2-) + H+ + NADPH <-> dTDP-L-rhamnose + NADP+  (cytoplasm)
   Genes: ERR2230146.contigs.RAST.CDS.1391 or ERR2230146.contigs.RAST.CDS.209 or ERR2230146.contigs.RAST.CDS.519
   MetaNetX MNXR69950

26. UDP-3-O-acetylglucosamine deacetylase (UHGADA), EC 3.5.1.108
   H2O + UDP-3-O-(3-hydroxytetradecanoyl)-N-acetylglucosamine -> Acetate + UDP-3-O-(3-hydroxytetradecanoyl)-D-glucosamine  (cytoplasm)
   MetaNetX MNXR56025

27. UDP-3-O-(3-hydroxymyristoyl)glucosamine acyltransferase (U23GAAT), EC 2.3.1.191
   (R)-3-Hydroxytetradecanoyl-[acyl-carrier protein] + UDP-3-O-(3-hydroxytetradecanoyl)-D-glucosamine -> acyl carrier protein + H+ + UDP-2,3-bis(3-hydroxytetradecanoyl)glucosamine  (cytoplasm)
   Genes: ERR2230146.contigs.RAST.CDS.4017
   MetaNetX MNXR38093

28. Lipid A disaccaride synthase (LPADSS), EC 2.4.1.182
   2,3-Bis(3-hydroxytetradecanoyl)-beta-D-glucosaminyl 1-phosphate + UDP-2,3-bis(3-hydroxytetradecanoyl)glucosamine -> H+ + Lipid A Disaccharide + UDP  (cytoplasm)
   Genes: ERR2230146.contigs.RAST.CDS.3698
   MetaNetX MNXR55674

29. Tetraacyldisaccharide 4kinase (TDSK), EC 2.7.1.130
   ATP + Lipid A Disaccharide -> ADP + H+ + 2,3,23-Tetrakis(beta-hydroxymyristoyl)-D-glucosaminyl-1,6-beta-D-glucosamine 1,4-bisphosphate  (cytoplasm)
   Genes: ERR2230146.contigs.RAST.CDS.488
   MetaNetX MNXR5010

30. UDP-sugar hydrolase (USHD), EC 3.6.1.45
   H2O + UDP-2,3-bis(3-hydroxytetradecanoyl)glucosamine -> 2 H+ + 2,3-Bis(3-hydroxytetradecanoyl)-beta-D-glucosaminyl 1-phosphate + UMP  (cytoplasm)
   Genes: ERR2230146.contigs.RAST.CDS.2012
   MetaNetX MNXR5314

Genes: ERR2230146.contigs.RAST.CDS.3872, ERR2230146.contigs.RAST.CDS.3525, ERR2230146.contigs.RAST.CDS.1118, ERR2230146.contigs.RAST.CDS.1201, ERR2230146.contigs.RAST.CDS.2383, ERR2230146.contigs.RAST.CDS.716, ERR2230146.contigs.RAST.CDS.3698, ERR2230146.contigs.RAST.CDS.1391, ERR2230146.contigs.RAST.CDS.209, ERR2230146.contigs.RAST.CDS.519, ERR2230146.contigs.RAST.CDS.488, ERR2230146.contigs.RAST.CDS.4017, ERR2230146.contigs.RAST.CDS.2012